Synthesis of IPs in the nucleus

Organism: Bos taurus
Source: Reactome R-BTA-1855191; GO: inositol phosphate metabolic process (GO:0043647)

Inferred computationally, by protein orthology, from the curated human pathway; names of forms and residue numbers follow that pathway's proteins.

PMID: 11502751, 20359876, 18355727, 17943301, 12223481, 17412958, 11331907, 16781889, 12027805, 16293229, 10827188

Part of: Inositol phosphate metabolism

Steps, following the curated links (steps without a link are placed after those that make their inputs):

Reaction 1: I(1,4,5)P3 is phosphorylated to I(1,3,4,5)P4 by IPMK in the nucleus
Equation: ATP + IP3 => H+ + ADP + I(1,3,4,5)P4
Takes place in: nucleoplasm
Enzyme or catalyst: IPMK, inositol-1,4,5-trisphosphate 3-kinase activity (EC 2.7.1.127)
Where:
  IP3 = 1D-myo-inositol 1,4,5-trisphosphate(6-)
  I(1,3,4,5)P4 = 1D-myo-inositol 1,3,4,5-tetrakisphosphate(8-)
PMID: 12223481, 12027805, 16293229
Follows, from another pathway: I(1,4,5)P3 transports from the cytosol to the nucleus (in IP3 and IP4 transport between cytosol and nucleus)
Leads to: step 2

Reaction 2: I(1,3,4,5)P4 is phosphorylated to I(1,3,4,5,6)P5 by IPMK in the nucleus
Equation: ATP + I(1,3,4,5)P4 => I(1,3,4,5,6)P5 + ADP
Takes place in: nucleoplasm
Enzyme or catalyst: IPMK, inositol-1,3,4,5-tetrakisphosphate 6-kinase activity (EC 2.7.1.151)
Where:
  I(1,3,4,5,6)P5 = myo-inositol 1,3,4,5,6-pentakisphosphate(10-)
PMID: 12027805, 16293229
Follows, from another pathway: I(1,3,4,5)P4 transports from the cytosol to the nucleus (in IP3 and IP4 transport between cytosol and nucleus)
Leads to: step 5, step 8
Leads on, in another pathway, to: I(1,3,4,5,6)P5 transports from the nucleus to the cytosol (in IPs transport between nucleus and cytosol)

Reaction 3: I(1,4,5,6)P4 is phosphorylated to I(1,3,4,5,6)P5 by IPMK in the nucleus
Equation: ATP + I(1,4,5,6)P4 => H+ + I(1,3,4,5,6)P5 + ADP
Takes place in: nucleoplasm
Enzyme or catalyst: IPMK, inositol-1,4,5,6-tetrakisphosphate 3-kinase activity (EC 2.7.1.151)
Where:
  I(1,4,5,6)P4 = 1D-myo-inositol 1,4,5,6-tetrakisphosphate(8-)
PMID: 12027805, 16293229
Leads to: step 5, step 8
Leads on, in another pathway, to: I(1,3,4,5,6)P5 transports from the nucleus to the cytosol (in IPs transport between nucleus and cytosol)

Reaction 4: I(1,3,4,6)P4 is phosphorylated to I(1,3,4,5,6)P5 by IPMK in the nucleus
Equation: ATP + I(1,3,4,6)P4 => H+ + I(1,3,4,5,6)P5 + ADP
Takes place in: nucleoplasm
Enzyme or catalyst: IPMK, inositol-1,3,4,6-tetrakisphosphate 5-kinase activity (EC 2.7.1.140, 2.7.1.151)
Where:
  I(1,3,4,6)P4 = myo-inositol 1,3,4,6-tetrakisphosphate(8-)
PMID: 12223481, 16293229
Follows, from another pathway: I(1,3,4,6)P4 transports from the cytosol to the nucleus (in IP3 and IP4 transport between cytosol and nucleus)
Leads to: step 5, step 8
Leads on, in another pathway, to: I(1,3,4,5,6)P5 transports from the nucleus to the cytosol (in IPs transport between nucleus and cytosol)

Reaction 5: I(1,3,4,5,6)P5 is phosphorylated to IP6 by IPPK (IP5-2K) in the nucleus
Equation: ATP + I(1,3,4,5,6)P5 => H+ + IP6 + ADP
Takes place in: nucleoplasm
Enzyme or catalyst: IPPK, inositol-1,3,4,5,6-pentakisphosphate 2-kinase activity (EC 2.7.1.158)
Where:
  IP6 = myo-inositol hexakisphosphate(12-)
PMID: 17705785, 12084730, 17702752
Leads to: step 6

Reaction 6: IP6 is phosphorylated to 5-PP-IP5 by IP6K1/2 in the nucleus
Equation: ATP + IP6 => 5-PP-IP5 + ADP
Takes place in: nucleoplasm
Enzyme or catalyst: IP6K1/2, inositol hexakisphosphate kinase activity
Where:
  5-PP-IP5 = 5-diphospho-1D-myo-inositol pentakisphosphate(13-)
  IP6K1/2 = any of IP6K1, IP6K2
PMID: 11502751, 18355727, 17412958
Follows, from another pathway: IP6 transports from the cytosol to the nucleus (in IP6 and IP7 transport between cytosol and nucleus)
Leads to: step 7
Leads on, in another pathway, to: 5-PP-IP5 transports from the nucleus to the cytosol (in IPs transport between nucleus and cytosol)

Reaction 7: 5-PP-IP5 is phosphorylated to 5-PPP-IP5 by IP6K1/2 in the nucleus
Equation: 5-PP-IP5 + ATP => 5-PPP-IP5 + ADP
Takes place in: nucleoplasm
Enzyme or catalyst: IP6K1/2, inositol 5-diphosphate pentakisphosphate 5-kinase activity (EC 2.7.1)
Where:
  5-PPP-IP5 = 5-triphospho-1D-myo-inositol 1,2,3,4,6-pentakisphosphate
PMID: 11502751, 18355727

Reaction 8: I(1,3,4,5,6)P5 is phosphorylated to 5-PP-IP4 by IP6K1/2 in the nucleus
Equation: ATP + I(1,3,4,5,6)P5 => 5-PP-IP4 + ADP
Takes place in: nucleoplasm
Enzyme or catalyst: IP6K1/2, inositol-1,3,4,5,6-pentakisphosphate kinase activity (EC 2.7.4.21)
Where:
  5-PP-IP4 = 5-diphospho-1D-myo-inositol 1,3,4,6-tetrakisphosphate(11-)
PMID: 11502751, 18355727, 10827188
Leads to: step 9
Leads on, in another pathway, to: 5-PP-IP4 transports from the nucleus to the cytosol (in IPs transport between nucleus and cytosol)

Reaction 9: 5-PP-IP4 is phosphorylated to 1,5-(PP)2-IP3 by IP6K1/2 in the nucleus
Equation: ATP + 5-PP-IP4 => 1,5-(PP)2-IP3 + ADP
Takes place in: nucleoplasm
Enzyme or catalyst: IP6K1/2, diphosphoinositol tetrakisphosphate kinase activity (EC 2.7.1)
Where:
  1,5-(PP)2-IP3 = 1,5-bis(diphospho)-1D-myo-inositol 3,4,6-trisphosphate
PMID: 11502751, 18355727, 10827188

Reaction 10: 1-PP-IP5 is phosphorylated to 1,5-(PP)2-IP4 by IP6K1/2 in the nucleus
Equation: ATP + H+ + 1-PP-IP5 => 1,5-(PP)2-IP4 + ADP
Takes place in: nucleoplasm
Enzyme or catalyst: IP6K1/2, diphosphoinositol pentakisphosphate kinase activity
Where:
  1-PP-IP5 = 1-diphospho-1D-myo-inositol 2,3,4,5,6-pentakisphosphate(13-)
  1,5-(PP)2-IP4 = 1,5-bis(diphospho)-1D-myo-inositol 2,3,4,6-tetrakisphosphate(13-)
PMID: 11502751, 17412958
Follows, from another pathway: 1/3-PP-IP5 transports from the cytosol to the nucleus (in IP6 and IP7 transport between cytosol and nucleus)
Leads on, in another pathway, to: (PP)2-IP4 transports from the nucleus to the cytosol (in IPs transport between nucleus and cytosol)

Participating genes (4): IP6K1, IP6K2, IPMK, IPPK